GDP-alpha-D-mannose biosynthesis in Scophthalmus maximus

Class: Nucleotide-sugar biosynthesis. Proteins placed by automatic annotation (unreviewed entries).

Sub-pathway: alpha-D-mannose 1-phosphate from D-fructose 6-phosphate
Step 1 of 2: mannose-6-phosphate isomerase (EC 5.3.1.8). Genes: SMAX5B_005088 (A0A2U9BUV4)
  D-mannose 6-phosphate = D-fructose 6-phosphate [RHEA:12356]
Step 2 of 2: phosphomannomutase (EC 5.4.2.8). Genes: SMAX5B_001963 (A0A2U9BQ96), SMAX5B_005747 (A0A2U9CPT3)
  alpha-D-mannose 1-phosphate = D-mannose 6-phosphate [RHEA:11140]

Not placed at a step:
Other members. Genes: SMAX5B_002812 (A0A2U9BEP8)
